MapMan bin: External stimuli response > toxic compounds > arsenic > glutathione-mediated detoxification
Species: Arabidopsis thaliana
Database: MapMan bin assignment (PLAZA 5.0)
Identifier: 26.7.2.3
Parent bin: External stimuli response > toxic compounds > arsenic
Child terms with annotated genes: External stimuli response > toxic compounds > arsenic > glutathione-mediated detoxification > phytochelatin synthase (PCS) (2); External stimuli response > toxic compounds > arsenic > glutathione-mediated detoxification > class lambda glutathione S-transferase (3)

External stimuli response > toxic compounds > arsenic > glutathione-mediated detoxification > phytochelatin synthase (PCS) (2):
- CAD1
- PCS2 (phytochelatin synthase 2)

External stimuli response > toxic compounds > arsenic > glutathione-mediated detoxification > class lambda glutathione S-transferase (3):
- GSTL1 (glutathione transferase lambda 1)
- GSTL2 (glutathione transferase lambda 2)
- GSTL3 (Glutathione S-transferase family protein)
